A KEGG organism pathway
Organism: Crocosphaera subtropica (Prokaryotes > Bacteria > Cyanobacteriota > Crocosphaera)
Genes are placed on KEGG's reference pathway by orthology. The organism may not use every step.

[Interactions and regulation (reference wiring, genes placed by orthology)]
* cce_2988 [penP] inhibits beta-Lactam antibiotics.
* beta-Lactam antibiotics inhibits cce_3531 [mrcA], cce_3458 [mrdA], cce_3444 [ftsI] and the complex of cce_0414 [acrB] group (cce_0414 [acrB], cce_1704 [acrB], cce_2004 [acrB], cce_2544 [acrB], cce_3840 [acrB]) + cce_0413 [acrA] group (cce_0413 [acrA], cce_0870 [acrA], cce_1708 [acrA], cce_2007 [acrA]).

[Genes]
* cce_2988: hypothetical protein [K17836; EC 3.5.2.6]
* cce_0413: unknown [K03585]
* cce_0870: hypothetical protein [K03585]
* cce_1708: unknown [K03585]
* cce_2007: hypothetical protein [K03585]
* cce_0414: RND multidrug efflux transporter [K18138]
* cce_1704: AcrB/AcrD/AcrF family protein [K18138]
* cce_2004: AcrB/AcrD/AcrF family protein [K18138]
* cce_2544: RND multidrug efflux transporter [K18138]
* cce_3840: acriflavin resistance protein [K18138]
* cce_3531: penicillin-binding protein 1A [K05366; EC 2.4.99.28, 3.4.16.4]
* cce_3458: penicillin binding protein, transpeptidase [K05515; EC 3.4.16.4]
* cce_3444: penicillin-binding protein [K03587; EC 3.4.16.4]

The pathway described above: beta-Lactam resistance - Crocosphaera subtropica
KEGG pathway cyt01501
Class: Human Diseases > Drug resistance: antimicrobial
